# Protein biosynthesis > translation elongation > eEF2 mRNA-translocation factor activity > regulatory eEF2 diphthamide-modification > diphthamide biosynthesis chaperone (DPH3)

Organism: Dioscorea dumetorum
Source: MapMan bin assignment (PLAZA 5.0)

Genes assigned to this bin (3):
- DDU439G0021
- DDU509G0037
- DDU693G0264

Identifier: 17.5.2.2.3
Parent bin: Protein biosynthesis > translation elongation > eEF2 mRNA-translocation factor activity > regulatory eEF2 diphthamide-modification
